Organism: Ectopseudomonas guguanensis. Proteins placed by automatic annotation (unreviewed entries).

Member: thymidylate synthase (EC 2.1.1.45). Genes: thyA (SAMN05216213_104156, A0A1H0TH50)
  dUMP + (6R)-5,10-methylene-5,6,7,8-tetrahydrofolate = 7,8-dihydrofolate + dTMP [RHEA:12104]

Pathway: dTTP biosynthesis (pyrimidine metabolism) in Ectopseudomonas guguanensis.
